Galactose metabolism in Acinetobacter pittii PHEA-2

Class: Carbohydrate metabolism. Proteins placed by automatic annotation (unreviewed entries).

Member: UDP-glucose 4-epimerase (EC 5.1.3.2). Genes: galE (BDGL_001476, F0KGF3), galE (BDGL_002987, F0KIS3)
  UDP-alpha-D-glucose = UDP-alpha-D-galactose [RHEA:22168]
